Vitamin B12 metabolism in Campylobacter sp 10 1 50
Subsystem of AGORA2 Campylobacter sp 10 1 50, a genome-scale metabolic model of Campylobacter sp 10 1 50, version 2.01. It holds 9 reactions and 1 gene.

reaction | equation | compartment | EC | gene rule | PMID
CBIAT: Cobinamide adenyltransferase | ATP + Cobinamide + H+ <=> Adenosyl cobinamide + triphosphate(5-) | cytosol | 2.5.1.17 | - | -
ADOCBIK: Adenosyl cobinamide kinase | Adenosyl cobinamide + ATP => Adenosyl cobinamide phosphate + ADP + H+ | cytosol | 2.7.1.156 | - | -
ACBIPGT: Adenosyl cobinamide phosphate guanyltransferase | Adenosyl cobinamide phosphate + GTP + H+ => Adenosine-GDP-cobinamide + Diphosphate | cytosol | 2.7.1.156 | - | -
ADOCBLS: Adenosylcobalamin 5-phosphate synthase | Adenosine-GDP-cobinamide + N1-(alpha-D-ribosyl)-5,6-dimethylbenzimidazole => Adenosylcobalamin + GMP + H+ | cytosol | 3.1.3.73 | - | -
CPPPGO2: Oxygen Independent coproporphyrinogen-III oxidase | 2 S-Adenosyl-L-methionine + Coproporphyrinogen III => 2 CO2 + 2 5-Deoxyadenosine + 2 L-methionine + Protoporphyrinogen IX | cytosol | 1.3.99.22 | HMPREF1019_RS04615 | -
RZ5PP: alpha-ribazole 5-phosphate phosphatase | N1-(5-Phospho-alpha-D-ribosyl)-5,6-dimethylbenzimidazole + H2O => phosphate + N1-(alpha-D-ribosyl)-5,6-dimethylbenzimidazole | cytosol | 3.1.3.- | - | -
UPP3MT: uroporphyrinogen methyltransferase | 2 S-Adenosyl-L-methionine + Uroporphyrinogen III => 2 S-Adenosyl-L-homocysteine + dihydrosirohydrochlorin + H+ | cytosol | 2.1.1.107 | - | -
SHCHD2: sirohydrochlorin dehydrogenase (NAD) | dihydrosirohydrochlorin + NAD+ => H+ + NADH + sirohydrochlorin | cytosol | 1.3.1.76, 2.1.1.107 | - | -
SHCHF: sirohydrochlorin ferrochelatase | Fe2+ + sirohydrochlorin => 3 H+ + Siroheme | cytosol | 2.1.1.107, 1.3.1.76, 4.99.1.4 | - | -